Organism: Oryza sativa ssp. japonica
Source: MapMan bin assignment (PLAZA 5.0)

Complex/Cyclosome (APC/C)-dependent ubiquitination (19):
- LOC4325174 (uncharacterized LOC4325174)
- LOC4326397 (protein FIZZY-RELATED 3)
- LOC4330199 (anaphase-promoting complex subunit 8)
- LOC4330430 (cell division cycle 20.2, cofactor of APC complex)
- LOC4330947 (anaphase-promoting complex subunit 4)
- LOC4331448 (protein FIZZY-RELATED 2)
- LOC4332583 (anaphase-promoting complex subunit 11)
- LOC4336133 (protein POLYCHOME)
- LOC4336204 (anaphase-promoting complex subunit 2)
- LOC4336870 (cell division cycle 20.2, cofactor of APC complex)
- LOC4337822 (anaphase-promoting complex subunit 7)
- LOC4338511 (anaphase-promoting complex subunit 1)
- LOC4339716 (anaphase-promoting complex subunit 10)
- LOC4341553 (cell division cycle protein 27 homolog B)
- LOC4346480 (cell division cycle 20.2, cofactor of APC complex)
- LOC4352845 (anaphase-promoting complex subunit 5)
- LOC9267792 (anaphase-promoting complex subunit 6)
- LOC9272104 (anaphase-promoting complex subunit 11)
- LOC9272490 (protein POLYCHOME)

MapMan bin: Cell cycle organisation > mitosis and meiosis > metaphase to anaphase transition
Identifier: 13.3.3
Parent bin: Cell cycle organisation > mitosis and meiosis
Child terms with annotated genes: Cell cycle organisation > mitosis and meiosis > metaphase to anaphase transition > Anaphase-Promoting Complex/Cyclosome (APC/C)-dependent ubiquitination (19)
